Pathway: O-Antigen nucleotide sugar biosynthesis - Leptospira borgpetersenii L550
KEGG pathway lbl00541
Organism: Leptospira borgpetersenii L550 (Prokaryotes > Bacteria > Spirochaetota > Leptospira)
Derived from the reference map by orthology, which does not show that the pathway is active here.
Class: Metabolism > Glycan biosynthesis and metabolism

The O-antigen is a repetitive glycan polymer with a repeat unit of two to six sugar residues, and comprises the outermost and immunogenic domain of the lipopolysaccharide (map00540). Most of the sugar residues are derived from nucleotide sugars and the genes for their biosynthesis seem to be well conserved among Gram-negative bacterial species. They include UDP-sugars synthesized from Glc-1P via UDP-Glc or from GlcNAc-1P via UDP-GlcNAc, GDP-sugars synthesized from Fru-6P via GDP-Man, and dTDP-sugars and CDP-sugars synthesized from Glc-1P via dTDP-Glc and CDP-Glc, respectively. CMP-sugars are also synthesized from UDP-GlcNAc. The O-antigen nucleotide sugar biosynthesis genes often form gene clusters with glycosyltransferase genes and other processing genes such as for translocation and polymerization.

dTDP-L-Rha biosynthesis, Glc-1P => dTDP-L-Rha (module M00793, complete in this genome)
1. D-Glucose 1-phosphate => dTDP-glucose. dTTP + D-Glucose 1-phosphate <=> Diphosphate + dTDP-glucose (R02328, EC 2.7.7.24). Catalysed by glucose-1-phosphate thymidylyltransferase: rmlA (LBL_1238), LBL_2708.
2. dTDP-glucose => dTDP-4-oxo-6-deoxy-D-glucose. dTDP-glucose <=> dTDP-4-oxo-6-deoxy-D-glucose + H2O (R06513, EC 4.2.1.46). Catalysed by dTDP-glucose 4,6-dehydratase: rmlB (LBL_1237).
3. dTDP-4-oxo-6-deoxy-D-glucose <=> dTDP-4-dehydro-beta-L-rhamnose (R06514, EC 5.1.3.13). Catalysed by dTDP-4-dehydrorhamnose 3,5-epimerase: rmlC (LBL_1235).
4. dTDP-4-dehydro-beta-L-rhamnose => dTDP-L-rhamnose. dTDP-L-rhamnose + NADP+ <=> dTDP-4-dehydro-beta-L-rhamnose + NADPH + H+ (R02777, EC 1.1.1.133). Catalysed by dTDP-4-dehydrorhamnose reductase: rmlD (LBL_1236), LBL_1217.

GDP-D-Rha4N biosynthesis, Fru-6P => GDP-D-Rha4N (module M01006, complete in this genome)
1. D-Fructose 6-phosphate => D-Mannose 6-phosphate. D-Mannose 6-phosphate <=> D-Fructose 6-phosphate (R00772, EC 5.3.1.8). Catalysed by mannose-6-phosphate isomerase: manA (LBL_2429).
2. D-Mannose 6-phosphate <=> D-Mannose 1-phosphate (R01818, EC 5.4.2.8). Catalysed by phosphomannomutase: manB-1 (LBL_2710).
3. D-Mannose 1-phosphate <=> GDP-mannose. GTP + D-Mannose 1-phosphate <=> Diphosphate + GDP-mannose (R00885, EC 2.7.7.13). Catalysed by mannose-1-phosphate guanylyltransferase: manC (LBL_1919).
4. GDP-mannose => GDP-4-dehydro-6-deoxy-D-mannose. GDP-mannose <=> GDP-4-dehydro-6-deoxy-D-mannose + H2O (R00888, EC 4.2.1.47). Catalysed by GDPmannose 4,6-dehydratase: gmd (LBL_2667).
5. GDP-4-dehydro-6-deoxy-D-mannose => GDP-4-amino-4,6-dideoxy-alpha-D-mannose. GDP-4-amino-4,6-dideoxy-alpha-D-mannose + 2-Oxoglutarate <=> GDP-4-dehydro-6-deoxy-D-mannose + L-Glutamate (R10460, EC 2.6.1.102). Catalysed by perosamine synthetase: LBL_1175.

GDP-D-Rha biosynthesis, GDP-Man => GDP-D-Rha (module M01018, complete in this genome)
1. GDP-mannose => GDP-4-dehydro-6-deoxy-D-mannose. Reaction R00888 (gmd), as in step 4 of module M01006.
2. GDP-4-dehydro-6-deoxy-D-mannose => GDP-6-deoxy-D-mannose. GDP-6-deoxy-D-mannose + NAD+ <=> GDP-4-dehydro-6-deoxy-D-mannose + NADH + H+ (R03397, EC 1.1.1.281). Catalysed by GDP-4-dehydro-6-deoxy-D-mannose reductase: LBL_2913, LBL_1216. Alternatively: GDP-6-deoxy-D-mannose + NADP+ <=> GDP-4-dehydro-6-deoxy-D-mannose + NADPH + H+ (R03399, EC 1.1.1.281). Catalysed by GDP-4-dehydro-6-deoxy-D-mannose reductase: LBL_2913, LBL_1216.

UDP-L-FucNAc biosynthesis, UDP-GlcNAc => UDP-L-FucNAc (module M00923, partly present)
1. UDP-N-acetyl-alpha-D-glucosamine => UDP-2-acetamido-2,6-dideoxy-beta-L-arabino-hexos-4-ulose. UDP-N-acetyl-alpha-D-glucosamine <=> UDP-2-acetamido-2,6-dideoxy-beta-L-arabino-hexos-4-ulose + H2O (R09697, EC 4.2.1.115). Catalysed by UDP-N-acetylglucosamine 4,6-dehydratase: LBL_1218.
2. UDP-2-acetamido-2,6-dideoxy-beta-L-arabino-hexos-4-ulose => UDP-2-acetamido-2,6-dideoxy-beta-L-lyxo-4-hexulose. Reaction R12553. No gene is listed for this step.
3. UDP-2-acetamido-2,6-dideoxy-beta-L-lyxo-4-hexulose => UDP-2-acetamido-2,6-dideoxy-beta-L-talose. Reaction R12552. No gene is listed for this step.
4. UDP-2-acetamido-2,6-dideoxy-beta-L-talose <=> UDP-N-acetyl-beta-L-fucosamine (R10676, EC 5.1.3.28). Catalysed by UDP-N-acetyl-L-fucosamine synthase: LBL_1219.

Further reactions
  UDP-glucose => UDP-glucuronate. UDP-glucose + H2O + 2 NAD+ <=> UDP-glucuronate + 2 NADH + 2 H+ (R00286, EC 1.1.1.22). Catalysed by UDPglucose 6-dehydrogenase: ugd (LBL_2074).
  CDP-3,6-dideoxy-D-glucose <=> CDP-3,6-dideoxy-D-mannose (R04266, EC 5.1.3.10). Catalysed by CDP-paratose 2-epimerase: LBL_2450.
  UDP-2-acetamido-2-deoxy-alpha-D-ribo-hex-3-uluronate => UDP-2-acetamido-3-amino-2,3-dideoxy-alpha-D-glucuronate. UDP-2-acetamido-2-deoxy-alpha-D-ribo-hex-3-uluronate + L-Glutamate <=> UDP-2-acetamido-3-amino-2,3-dideoxy-alpha-D-glucuronate + 2-Oxoglutarate (R10141, EC 2.6.1.98). Catalysed by UDP-2-acetamido-2-deoxy-ribo-hexuluronate aminotransferase: LBL_2616.
  GDP-4-dehydro-6-deoxy-D-mannose => GDP-L-fucose. GDP-L-fucose + NADP+ <=> GDP-4-dehydro-6-deoxy-D-mannose + NADPH + H+ (R05692, EC 1.1.1.271). Catalysed by GDP-L-fucose synthase: LBL_1165.
  UDP-N-acetyl-alpha-D-glucosamine <=> UDP-N-acetyl-D-mannosamine (R00420, EC 5.1.3.14). Catalysed by UDP-N-acetylglucosamine 2-epimerase (non-hydrolysing): LBL_1219.
  D-Glucose 1-phosphate <=> UDP-glucose. UTP + D-Glucose 1-phosphate <=> Diphosphate + UDP-glucose (R00289, EC 2.7.7.9). Catalysed by UTP--glucose-1-phosphate uridylyltransferase: LBL_4129.

Other genes on the map
  galE (LBL_2670): UDP-glucose 4-epimerase [K01784; EC 5.1.3.2]
  LBL_0108: NDP-sugar dehydratase or epimerase [K01784; EC 5.1.3.2]

Compounds on the reference map, across all species
UDP-glucose; UDP-N-acetyl-alpha-D-glucosamine; UDP-alpha-D-galactose; D-Fructose 6-phosphate; GDP-mannose; D-Glucose 1-phosphate; CMP-N-acetylneuraminate; UDP-glucuronate; UDP-N-acetyl-D-galactosamine; N-Acetylneuraminate; D-Mannose 6-phosphate; GDP-L-fucose; CDP-glucose; UDP-D-galacturonate; D-Mannose 1-phosphate; N-Acetyl-D-mannosamine; dTDP-4-dehydro-beta-L-rhamnose; dTDP-glucose; UDP-N-acetyl-D-mannosamine; CDP-4-dehydro-6-deoxy-D-glucose; GDP-4-dehydro-6-deoxy-D-mannose; CDP-abequose; UDP-L-iduronate; GDP-6-deoxy-D-talose; GDP-6-deoxy-D-mannose; dTDP-6-deoxy-beta-L-talose; dTDP-L-rhamnose; CDP-3,6-dideoxy-D-glucose; CDP-3,6-dideoxy-D-mannose; UDP-alpha-D-galactofuranose; dTDP-4-amino-4,6-dideoxy-D-glucose; CDP-4-dehydro-3,6-dideoxy-D-glucose; dTDP-4-amino-4,6-dideoxy-D-galactose; N-Acetyl-alpha-D-glucosamine 1-phosphate; UDP-N-acetyl-2-amino-2-deoxy-D-glucuronate; UDP-2-acetamido-4-dehydro-2,6-dideoxyglucose; UDP-2-acetamido-4-amino-2,4,6-trideoxy-alpha-D-glucose; dTDP-4-acetamido-4,6-dideoxy-D-glucose; UDP-N-acetyl-D-mannosaminouronate; dTDP-D-fucose; dTDP-4-oxo-6-deoxy-D-glucose; dTDP-3-oxo-6-deoxy-D-glucose; dTDP-3-amino-3,6-dideoxy-D-glucose; UDP-N-acetyl-D-galactosaminuronic acid; CDP-4-dehydro-3,6-dideoxy-D-glucose epimer; CDP-ascarylose; UDP-2,3-diacetamido-2,3-dideoxy-alpha-D-glucuronate; UDP-2,3-diacetamido-2,3-dideoxy-alpha-D-mannuronate; UDP-2-acetamido-2,6-dideoxy-beta-L-arabino-hexos-4-ulose; dTDP-3-amino-3,6-dideoxy-alpha-D-galactopyranose; dTDP-3-dehydro-6-deoxy-alpha-D-galactopyranose; UDP-4-amino-4,6-dideoxy-N-acetyl-beta-L-altrosamine; UDP-2,4-bis(acetamido)-2,4,6-trideoxy-beta-L-altropyranose; 2,4-Bis(acetamido)-2,4,6-trideoxy-beta-L-altropyranose; Pseudaminic acid; CMP-pseudaminic acid; dTDP-3-acetamido-3,6-dideoxy-alpha-D-galactopyranose; UDP-2-acetamido-3-amino-2,3-dideoxy-alpha-D-glucuronate; UDP-2-acetamido-2-deoxy-alpha-D-ribo-hex-3-uluronate; dTDP-4-acetamido-4,6-dideoxy-alpha-D-galactose; GDP-4-dehydro-3,6-dideoxy-alpha-D-mannose; GDP-beta-L-colitose; GDP-4-amino-4,6-dideoxy-alpha-D-mannose; GDP-4-acetamido-4,6-dideoxy-alpha-D-mannose; dTDP-alpha-D-fucofuranose; UDP-2-acetamido-2,6-dideoxy-beta-L-talose; UDP-2-acetamido-2,6-dideoxy-beta-L-lyxo-4-hexulose; UDP-N-acetyl-beta-L-fucosamine; UDP-2-acetamido-2-deoxy-alpha-D-galacturonamide; UDP-2,3-dideoxy-2-acetamido-3-acetamidino-alpha-D-mannuronic acid; UDP-2-acetamido-4-(D-alanylamino)-2,4,6-trideoxy-alpha-D-glucopyranose; UDP-2-acetamido-4-(D-alanylamino)-2,4,6-trideoxy-alpha-D-mannopyranose; 2-Acetamido-4-(D-alanylamino)-2,4,6-trideoxy-D-mannopyranose; 5-N-Acetyl-7-N-(D-alanyl)-legionaminic acid; CMP-5-N-acetyl-7-N-(D-alanyl)-legionaminic acid; UDP-2,4-diacetamido-2,4,6-trideoxy-beta-L-idose; UDP-2,4-diacetamido-2,4,6-trideoxy-beta-L-gulose; 2,4-Diacetamido-2,4,6-trideoxy-beta-L-gulose; 5,7-Diacetamido-3,5,7,9-tetradeoxy-L-glycero-D-galacto-non-2-ulosonic acid; CMP-5,7-diacetamido-3,5,7,9-tetradeoxy-L-glycero-D-galacto-non-2-ulosonic acid; dTDP-3-acetamido-3,6-dideoxy-alpha-D-glucose; UDP-2-acetamido-2,6-dideoxy-beta-L-mannose; UDP-2-acetamido-2,6-dideoxy-beta-L-glucose; UDP-2-acetamido-2,6-dideoxy-alpha-D-galactose; UDP-2-acetamido-2,6-dideoxy-alpha-D-glucose; UDP-2,6-dideoxy-2-acetamidino-beta-L-galactose; UDP-4-amino-4,6-dideoxy-N-acetyl-beta-L-idosamine; GDP-N-formyl-alpha-D-perosamine; UDP-2-acetamido-4-amino-2,4,6-trideoxy-D-galactose; UDP-2-acetamido-2-deoxy-L-altruronic acid

Modules complete in this genome
  dTDP-L-Rha biosynthesis, Glc-1P => dTDP-L-Rha (M00793)
  GDP-L-Fuc biosynthesis, GDP-Man => GDP-L-Fuc (M01016)
  GDP-D-Rha4N biosynthesis, Fru-6P => GDP-D-Rha4N (M01006)
  GDP-D-Rha biosynthesis, GDP-Man => GDP-D-Rha (M01018)

Related pathways
  Amino sugar and nucleotide sugar metabolism
